Organism: Clavibacter michiganensis. Proteins placed by automatic annotation (unreviewed entries).

Sub-pathway: D-alanine from L-alanine
Step 1 of 1: alanine racemase (EC 5.1.1.1). Genes: alr_1 (BFL37_11970, A0A251YGJ4), alr_2 (BFL37_11975, A0A251YGJ9)
  L-alanine = D-alanine [RHEA:20249]

Pathway: D-alanine biosynthesis (amino-acid biosynthesis) in Clavibacter michiganensis.
